Pathway: ABC transporters - Roseomonas sp. FDAARGOS_362
KEGG pathway ros02010
Organism: Roseomonas sp. FDAARGOS_362 (Prokaryotes > Bacteria > Alphaproteobacteria > Roseomonas)
Derived from the reference map by orthology, which does not show that the pathway is active here.
Class: Environmental Information Processing > Membrane transport

Interactions and regulation (reference wiring, genes placed by orthology):
Sulfate/Thiosulfate is linked to the complex of CTJ15_13455 [cysA] + cysW + cysT (relation type not given).
Orthophosphate is linked to the complex of CTJ15_21680 [pstB] + pstA + pstC + pstS (relation type not given).
Nitrate/Nitrite/Cyanate is linked to the complex of CTJ15_12690 [nrtC] + ntrB + CTJ15_12680 [nrtA] (relation type not given).
Orthophosphoric monoester is linked to the complex of phnC + phnE + phnD (relation type not given).
Capsular polysaccharide is linked to the complex of CTJ15_20010 [kpsM] + CTJ15_20015 [kpsT] + CTJ15_20020 [kpsE] (relation type not given).
Lipopolysaccharide is linked to the complex of CTJ15_18995 [wzt] + CTJ15_19000 [wzm] (relation type not given).
Alkanesulfonate is linked to the complex of CTJ15_22380 [ssuB]/CTJ15_01525 [ssuB]/CTJ15_14615 [ssuB] + CTJ15_22375 [ssuC]/CTJ15_14620 [ssuC]/CTJ15_01530 [ssuC] + CTJ15_22385 [ssuA] group (CTJ15_22385 [ssuA], CTJ15_22400 [ssuA], CTJ15_18130 [ssuA], CTJ15_20720 [ssuA], CTJ15_01505 [ssuA], CTJ15_01535 [ssuA], CTJ15_14625 [ssuA]) (relation type not given).
Octopine/Nopaline is linked to the complex of CTJ15_17140 [occP] + CTJ15_17150 [occQ] + CTJ15_17145 [occM] + CTJ15_14575 [occT] (relation type not given).
Fe3+ is linked to the complex of CTJ15_05425 [afuB] + CTJ15_05420 [afuA] (relation type not given).
Molybdate is linked to the complex of modC + CTJ15_18440 [modB] + CTJ15_18435 [modA] (relation type not given).
L-Amino acid is linked to the complex of glnQ + CTJ15_19680 [aapM] + CTJ15_19685 [aapQ] + CTJ15_22315 [aapJ]/CTJ15_19690 [aapJ]/CTJ15_08065 [aapJ] (relation type not given).
Lipoprotein is linked to the complex of CTJ15_06965 [lolD] + CTJ15_06960 [lolC_E_F] (relation type not given).
Putrescine is linked to the complex of CTJ15_06145 [potI] + CTJ15_06135 [potG] + CTJ15_06130 [potF] + CTJ15_06140 [potH] (relation type not given).
Lipopolysaccharide is linked to the complex of lptB + lptG/CTJ15_01615 [lptG] + lptF/CTJ15_01620 [lptF] (relation type not given).
Heme is linked to the complex of ccmA + ccmB + CTJ15_17810 [ccmC] (relation type not given).
Maltose/Maltodextrin is linked to CTJ15_14155 [malK] group (CTJ15_14155 [malK], CTJ15_00205 [malK], CTJ15_01035 [malK], CTJ15_12340 [malK], CTJ15_01575 [msmX], CTJ15_01710 [msmX]) (relation type not given).
Betaine/Choline/L-Proline is linked to the complex of CTJ15_20615 [proV] + CTJ15_20610 [proW] + CTJ15_20605 [proX] (relation type not given).
Betaine/Choline/L-Proline is linked to the complex of CTJ15_11640 [opuA] + CTJ15_11635 [opuBD]/CTJ15_11645 [opuBD] + CTJ15_11630 [opuC] (relation type not given).
Galactose oligosaccharide/Cyclomaltodextrin/Maltodextrin is linked to CTJ15_14155 [malK] group (relation type not given).
L-Valine/L-Leucine/L-Isoleucine is linked to the complex of livF group (livF, CTJ15_17890 [livF], CTJ15_00310 [livF], CTJ15_00920 [livF], CTJ15_20340 [livF], CTJ15_12895 [livF], CTJ15_15110 [livF], CTJ15_15800 [livF]) + CTJ15_17895 [livG] group (CTJ15_17895 [livG], CTJ15_17470 [livG], CTJ15_12890 [livG], CTJ15_00305 [livG], CTJ15_00915 [livG], CTJ15_20335 [livG], CTJ15_01225 [livG], CTJ15_15105 [livG], CTJ15_15795 [livG], CTJ15_03820 [livG]) + CTJ15_00910 [livM] group (CTJ15_00910 [livM], CTJ15_20330 [livM], CTJ15_01220 [livM], CTJ15_12885 [livM], CTJ15_15125 [livM]) + CTJ15_12880 [livH] group (CTJ15_12880 [livH], CTJ15_17900 [livH], CTJ15_03815 [livH], CTJ15_00300 [livH], CTJ15_00905 [livH], CTJ15_17475 [livH], CTJ15_20325 [livH], CTJ15_01215 [livH], CTJ15_15120 [livH], CTJ15_15790 [livH]) + CTJ15_12905 [livK] group (CTJ15_12905 [livK], CTJ15_17905 [livK], CTJ15_23305 [livK], CTJ15_16370 [livK], CTJ15_03790 [livK], CTJ15_03805 [livK], CTJ15_00295 [livK], CTJ15_00900 [livK], CTJ15_17480 [livK], CTJ15_20320 [livK], CTJ15_01210 [livK], CTJ15_15115 [livK]) (relation type not given).
Melibiose/Raffinose/Isomaltotriose is linked to CTJ15_01575 [msmX]/CTJ15_01710 [msmX] (relation type not given).
Mannitol/D-Sorbitol is linked to the complex of CTJ15_14155 [malK] group + CTJ15_12345 [smoG] + CTJ15_12350 [smoF] + CTJ15_12355 [smoE] (relation type not given).
D-Methionine is linked to the complex of CTJ15_19040 [metN] + CTJ15_19045 [metI] + CTJ15_19050 [metQ]/CTJ15_19055 [metQ]/CTJ15_19060 [metQ] (relation type not given).
Urea is linked to the complex of urtE + urtD + urtC + urtB + urtA (relation type not given).
Sucrose/Maltose/alpha,alpha-Trehalose is linked to CTJ15_01575 [msmX]/CTJ15_01710 [msmX] (relation type not given).
Digalacturonate is linked to the complex of CTJ15_00210 [aguG]/CTJ15_01025 [aguG] + CTJ15_00215 [aguF] + CTJ15_00220 [aguE] (relation type not given).
alpha,alpha-Trehalose/Maltose is linked to CTJ15_00205 [malK] group (CTJ15_14155 [malK], CTJ15_00205 [malK], CTJ15_01035 [malK], CTJ15_12340 [malK]) (relation type not given).
Glutathione is linked to the complex of CTJ15_17755 [gsiA] + CTJ15_17740 [gsiD] + CTJ15_17745 [gsiC] + CTJ15_17750 [gsiB] (relation type not given).
Cellobiose is linked to CTJ15_01575 [msmX]/CTJ15_01710 [msmX] (relation type not given).
alpha-1,5-L-Arabinobiose/alpha-1,5-L-Arabinotriose/alpha-1,5-L-Arabinotetraose is linked to CTJ15_01575 [msmX]/CTJ15_01710 [msmX] (relation type not given).
Chitobiose is linked to CTJ15_01575 [msmX]/CTJ15_01710 [msmX] (relation type not given).
Phospholipid is linked to the complex of CTJ15_21220 [mlaF]/CTJ15_21715 [mlaF] + CTJ15_21215 [mlaE]/CTJ15_21720 [mlaE] + CTJ15_22915 [mlaC]/CTJ15_07675 [mlaC] + mlaD/CTJ15_21710 [mlaD] (relation type not given).
D-Glucose/D-Mannose is linked to CTJ15_01575 [msmX]/CTJ15_01710 [msmX] (relation type not given).
Adenosine/Inosine/Uridine is linked to the complex of CTJ15_20835 [bmpA] + CTJ15_20850 [nupC] + CTJ15_20840 [nupA] + CTJ15_20845 [nupB] (relation type not given).
Fe2+/Manganese is linked to the complex of CTJ15_00645 [sitB] + CTJ15_00655 [sitD] + CTJ15_00650 [sitC] + CTJ15_00640 [sitA] (relation type not given).
AI-2/D-Ribose/D-Xylose is linked to the complex of CTJ15_17780 [rbsA] + CTJ15_17785 [rbsC] + CTJ15_17790 [rbsB] (relation type not given).
Biotin is linked to CTJ15_21540 [bioY] (relation type not given).
Biotin is linked to CTJ15_21540 [bioY] (relation type not given).
sn-Glycerol 3-phosphate is linked to the complex of CTJ15_01435 [ugpC]/CTJ15_08805 [ugpC] + CTJ15_01430 [ugpE]/CTJ15_08810 [ugpE] + CTJ15_01425 [ugpA]/CTJ15_08815 [ugpA] + CTJ15_01420 [ugpB]/CTJ15_08820 [ugpB] (relation type not given).

Genes:
CTJ15_13470: sulfate ABC transporter substrate-binding protein [K23163]
cysT (CTJ15_13465): sulfate ABC transporter permease subunit CysT [K02046]
cysW (CTJ15_13460): sulfate ABC transporter permease subunit CysW [K02047]
CTJ15_13455: sulfate ABC transporter ATP-binding protein [K02045; EC 7.3.2.3]
CTJ15_12680: bicarbonate-binding protein [K15576]
ntrB (CTJ15_12685): nitrate ABC transporter, permease protein [K15577]
CTJ15_12690: nitrate ABC transporter ATP-binding protein [K15578; EC 7.3.2.4]
CTJ15_22385: aliphatic sulfonate ABC transporter substrate-binding protein [K15553]
CTJ15_22400: aliphatic sulfonates ABC transporter substrate-binding protein [K15553]
CTJ15_18130: aliphatic sulfonates ABC transporter substrate-binding protein [K15553]
CTJ15_20720: ABC transporter substrate-binding protein [K15553]
CTJ15_01505: sulfonate ABC transporter substrate-binding protein [K15553]
CTJ15_01535: ABC transporter substrate-binding protein [K15553]
CTJ15_14625: ABC transporter substrate-binding protein [K15553]
CTJ15_22375: ABC transporter permease [K15554]
CTJ15_14620: ABC transporter permease [K15554]
CTJ15_01530: ABC transporter permease [K15554]
CTJ15_22380: ABC transporter ATP-binding protein [K15555; EC 7.6.2.14]
CTJ15_01525: ABC transporter [K15555; EC 7.6.2.14]
CTJ15_14615: ABC transporter ATP-binding protein [K15555; EC 7.6.2.14]
CTJ15_18435: molybdate ABC transporter substrate-binding protein [K02020]
CTJ15_18440: molybdate ABC transporter permease subunit [K02018]
modC (CTJ15_18445): molybdenum ABC transporter ATP-binding protein [K02017; EC 7.3.2.5]
CTJ15_05420: Fe(3+) ABC transporter substrate-binding protein [K02012]
CTJ15_05425: hypothetical protein [K02011]
CTJ15_06130: spermidine/putrescine ABC transporter substrate-binding protein PotF [K11073]
CTJ15_06145: putrescine ABC transporter permease PotI [K11074]
CTJ15_06140: ABC transporter permease [K11075]
CTJ15_06135: ABC transporter ATP-binding protein [K11076; EC 7.6.2.16]
CTJ15_20605: glycine/betaine ABC transporter substrate-binding protein [K02002]
CTJ15_20610: glycine/betaine ABC transporter [K02001]
CTJ15_20615: proline/glycine betaine ABC transporter ATP-binding protein ProV [K02000; EC 7.6.2.9]
CTJ15_11630: ABC transporter substrate-binding protein [K05845]
CTJ15_11635: ABC transporter permease [K05846]
CTJ15_11645: ABC transporter permease [K05846]
CTJ15_11640: ABC transporter [K05847; EC 7.6.2.9]
CTJ15_14155: sugar ABC transporter ATP-binding protein [K10111; EC 7.5.2.-]
CTJ15_00205: sugar ABC transporter ATP-binding protein [K10111; EC 7.5.2.-]
CTJ15_01035: sugar ABC transporter ATP-binding protein [K10111; EC 7.5.2.-]
CTJ15_12340: ABC transporter ATP-binding protein [K10111; EC 7.5.2.-]
CTJ15_01575: ABC transporter ATP-binding protein [K10112; EC 7.5.2.-]
CTJ15_01710: ABC transporter ATP-binding protein [K10112; EC 7.5.2.-]
CTJ15_12355: sugar ABC transporter substrate-binding protein [K10227]
CTJ15_12350: sugar ABC transporter permease [K10228]
CTJ15_12345: carbohydrate ABC transporter permease [K10229]
CTJ15_00220: ABC transporter substrate-binding protein [K17241]
CTJ15_00215: sugar ABC transporter permease [K17242]
CTJ15_00210: carbohydrate ABC transporter permease [K17243]
CTJ15_01025: carbohydrate ABC transporter permease [K17243]
CTJ15_16440: sugar ABC transporter substrate-binding protein [K10546]
CTJ15_16430: ABC transporter permease [K10547]
CTJ15_16435: ABC transporter ATP-binding protein [K10548; EC 7.5.2.-]
CTJ15_22915: ABC transporter [K07323]
CTJ15_07675: hypothetical protein [K07323]
mlaD (CTJ15_11960): outer membrane lipid asymmetry maintenance protein MlaD [K02067]
CTJ15_21710: MCE family protein [K02067]
CTJ15_21215: ABC transporter permease [K02066]
CTJ15_21720: hypothetical protein [K02066]
CTJ15_21220: ABC transporter ATP-binding protein [K02065]
CTJ15_21715: polyamine ABC transporter ATP-binding protein [K02065]
CTJ15_20835: BMP family ABC transporter substrate-binding protein [K07335]
CTJ15_20845: ABC transporter permease [K23535]
CTJ15_20850: ABC transporter permease [K23536]
CTJ15_20840: ABC transporter ATP-binding protein [K23537]
CTJ15_17790: ABC transporter [K10439]
CTJ15_17785: ribose ABC transporter permease [K10440]
CTJ15_17780: D-xylose ABC transporter ATP-binding protein [K10441; EC 7.5.2.7]
CTJ15_01420: glycerol 3-phosphate ABC transporter [K05813]
CTJ15_08820: sn-glycerol-3-phosphate ABC transporter substrate-binding protein UgpB [K05813]
CTJ15_01425: glycerol-3-phosphate transporter permease [K05814]
CTJ15_08815: sn-glycerol-3-phosphate ABC transporter permease UgpA [K05814]
CTJ15_01430: ABC transporter permease [K05815]
CTJ15_08810: sn-glycerol-3-phosphate ABC transporter permease UgpE [K05815]
CTJ15_01435: sn-glycerol-3-phosphate ABC transporter ATP-binding protein UgpC [K05816; EC 7.6.2.10]
CTJ15_08805: sn-glycerol-3-phosphate ABC transporter ATP-binding protein UgpC [K05816; EC 7.6.2.10]
pstS (CTJ15_21695): phosphate ABC transporter substrate-binding protein PstS [K02040]
pstC (CTJ15_21690): phosphate ABC transporter permease subunit PstC [K02037]
pstA (CTJ15_21685): phosphate ABC transporter, permease protein PstA [K02038]
CTJ15_21680: phosphate ABC transporter ATP-binding protein PstB [K02036; EC 7.3.2.1]
phnD (CTJ15_18670): phosphonate ABC transporter substrate-binding protein [K02044]
phnE (CTJ15_18660): phosphonate ABC transporter, permease protein PhnE [K02042]
phnE (CTJ15_18665): phosphonate ABC transporter, permease protein PhnE [K02042]
phnC (CTJ15_18675): phosphonate ABC transporter ATP-binding protein [K02041; EC 7.3.2.2]
CTJ15_14575: ABC transporter substrate-binding protein [K10018]
CTJ15_17145: ABC transporter permease [K10019]
CTJ15_17150: ABC transporter permease [K10020]
CTJ15_17140: histidine/lysine/arginine/ornithine ABC transporter ATP-binding protein HisP [K10021; EC 7.4.2.1]
CTJ15_22315: amino acid ABC transporter substrate-binding protein [K09969]
CTJ15_19690: amino acid ABC transporter substrate-binding protein [K09969]
CTJ15_08065: amino acid ABC transporter substrate-binding protein [K09969]
CTJ15_19685: amino acid ABC transporter permease [K09970]
CTJ15_19680: amino acid ABC transporter permease [K09971]
glnQ (CTJ15_19675): amino acid ABC transporter ATP-binding protein [K09972; EC 7.4.2.1]
CTJ15_12905: branched-chain amino acid ABC transporter substrate-binding protein [K01999]
CTJ15_17905: branched-chain amino acid ABC transporter substrate-binding protein [K01999]
CTJ15_23305: amino acid-binding protein [K01999]
CTJ15_16370: ABC transporter substrate-binding protein [K01999]
CTJ15_03790: ABC transporter substrate-binding protein [K01999]
CTJ15_03805: ABC transporter substrate-binding protein [K01999]
CTJ15_00295: ABC transporter substrate-binding protein [K01999]
CTJ15_00900: ABC transporter substrate-binding protein [K01999]
CTJ15_17480: ABC transporter substrate-binding protein [K01999]
CTJ15_20320: amino acid ABC transporter substrate-binding protein [K01999]
CTJ15_01210: amino acid ABC transporter substrate-binding protein [K01999]
CTJ15_15115: ABC transporter permease [K01999]
CTJ15_12880: branched-chain amino acid ABC transporter permease [K01997]
CTJ15_17900: branched-chain amino acid ABC transporter permease [K01997]
CTJ15_03815: branched-chain amino acid ABC transporter permease [K01997]
CTJ15_00300: ABC transporter permease [K01997]
CTJ15_00905: branched-chain amino acid ABC transporter permease [K01997]
CTJ15_17475: branched-chain amino acid ABC transporter permease [K01997]
CTJ15_20325: branched-chain amino acid ABC transporter permease [K01997]
CTJ15_01215: branched-chain amino acid ABC transporter permease [K01997]
CTJ15_15120: branched-chain amino acid ABC transporter permease [K01997]
CTJ15_15790: ABC transporter permease [K01997]
CTJ15_17895: metal-dependent hydrolase [K01995]
CTJ15_17470: ABC transporter [K01995]
CTJ15_00910: branched-chain amino acid ABC transporter permease [K01998]
CTJ15_20330: amino acid ABC transporter permease [K01998]
CTJ15_01220: branched-chain amino acid ABC transporter permease [K01998]
CTJ15_12885: branched-chain amino acid ABC transporter permease [K01998]
CTJ15_15125: branched-chain amino acid ABC transporter permease [K01998]
CTJ15_12890: ABC transporter ATP-binding protein [K01995]
CTJ15_00305: ABC transporter ATP-binding protein [K01995]
CTJ15_00915: ABC transporter ATP-binding protein [K01995]
CTJ15_20335: ABC transporter ATP-binding protein [K01995]
CTJ15_01225: ABC transporter ATP-binding protein [K01995]
CTJ15_15105: ABC transporter ATP-binding protein [K01995]
CTJ15_15795: ABC transporter ATP-binding protein [K01995]
CTJ15_03820: ABC transporter ATP-binding protein [K01995]
CTJ15_17890: ABC transporter ATP-binding protein [K01996]
CTJ15_00310: ABC transporter ATP-binding protein [K01996]
CTJ15_00920: ABC transporter ATP-binding protein [K01996]
CTJ15_20340: ABC transporter ATP-binding protein [K01996]
livF (CTJ15_01230): branched-chain amino acid ABC transporter ATP-binding protein [K01996]
CTJ15_12895: ABC transporter ATP-binding protein [K01996]
CTJ15_15110: ABC transporter ATP-binding protein [K01996]
CTJ15_15800: ABC transporter ATP-binding protein [K01996]
CTJ15_19050: metal ABC transporter substrate-binding protein [K02073]
CTJ15_19055: MetQ/NlpA family lipoprotein [K02073]
CTJ15_19060: metal ABC transporter substrate-binding protein [K02073]
CTJ15_19045: ABC transporter permease [K02072]
CTJ15_19040: methionine ABC transporter ATP-binding protein [K02071]
urtA (CTJ15_21270): urea ABC transporter substrate-binding protein [K11959]
urtB (CTJ15_21265): urea ABC transporter permease subunit UrtB [K11960]
urtC (CTJ15_21260): urea ABC transporter permease subunit UrtC [K11961]
urtD (CTJ15_21255): urea ABC transporter ATP-binding protein UrtD [K11962]
urtE (CTJ15_21250): urea ABC transporter ATP-binding subunit UrtE [K11963]
CTJ15_17750: glutathione ABC transporter substrate-binding protein GsiB [K13889]
CTJ15_17745: glutathione ABC transporter permease GsiC [K13890]
CTJ15_17740: glutathione ABC transporter permease [K13891]
CTJ15_17755: glutathione ABC transporter ATP-binding protein GsiA [K13892]
CTJ15_19610: ABC transporter substrate-binding protein [K13893]
CTJ15_19605: microcin C ABC transporter permease YejB [K13894]
CTJ15_19600: ABC transporter permease [K13895]
CTJ15_19595: microcin ABC transporter ATP-binding protein [K13896]
CTJ15_00640: metal ABC transporter substrate-binding protein [K11604]
CTJ15_00650: hypothetical protein [K11605]
CTJ15_00655: metal ABC transporter permease [K11606]
CTJ15_00645: metal ABC transporter ATP-binding protein [K11607]
CTJ15_21540: BioY protein [K03523]
CTJ15_20020: capsule biosynthesis protein [K10107]
CTJ15_20010: sugar ABC transporter permease [K09688]
CTJ15_20015: ABC transporter ATP-binding protein [K09689; EC 7.6.2.12]
CTJ15_19000: ABC transporter permease [K09690]
CTJ15_18995: ABC transporter ATP-binding protein [K09691; EC 7.5.2.14]
CTJ15_06960: lipoprotein-releasing system transmembrane subunit LolC [K09808]
CTJ15_06965: ABC transporter ATP-binding protein [K09810; EC 7.6.2.-]
CTJ15_17810: heme transporter [K02195]
ccmB (CTJ15_11455): heme exporter protein CcmB [K02194]
ccmA (CTJ15_11460): heme ABC exporter ATP-binding protein CcmA [K02193; EC 7.6.2.5]
lptF (CTJ15_13570): LPS export ABC transporter permease LptF [K07091]
CTJ15_01620: YjgP/YjgQ family permease [K07091]
lptG (CTJ15_13575): LPS export ABC transporter permease LptG [K11720]
CTJ15_01615: YjgP/YjgQ family permease [K11720]
lptB (CTJ15_10270): LPS export ABC transporter ATP-binding protein [K06861; EC 7.5.2.5]
CTJ15_14025: cell division protein FtsX [K09811]
CTJ15_14020: cell division ATP-binding protein FtsE [K09812]
CTJ15_21745: ABC transporter permease [K11085; EC 7.5.2.6]
CTJ15_04925: ABC transporter ATP-binding protein/permease [K24821]
CTJ15_21565: multidrug ABC transporter ATP-binding protein [K18893]
CTJ15_08170: type I secretion system permease/ATPase [K12536]
cydC (CTJ15_09605): thiol reductant ABC exporter subunit CydC [K16012]
CTJ15_14360: cysteine ABC transporter permease [K16012]
cydD (CTJ15_09610): thiol reductant ABC exporter subunit CydD [K16013]
cydD (CTJ15_14355): thiol reductant ABC exporter subunit CydD [K16013]
CTJ15_17730: ABC transporter [K16014]
CTJ15_09575: ABC transporter ATP-binding protein [K02471]
CTJ15_09800: ABC transporter ATP-binding protein [K02471]
